Alanine and Aspartate Metabolism in Spongiibacter tropicus DSM 19543
Subsystem of EMBL GEMs Spongiibacter tropicus DSM 19543, a genome-scale metabolic model of Spongiibacter tropicus DSM 19543. It holds 8 reactions and 10 genes.
The model file names no subsystems; reactions are grouped by the subsystem or pathway that their identifiers have in BiGG, VMH, KEGG or MetaCyc, so a group may be only a fragment of its pathway.

1. Alanine racemase, EC 5.1.1.1
   L-Alanine <-> D-Alanine  (cytosol)
   Genes: WP_084495169.1

2. D-Amino acid dehydrogenase, EC 1.4.99.1
   D-Alanine + Flavin adenine dinucleotide oxidized + H2O -> Flavin adenine dinucleotide reduced + Ammonium + Pyruvate  (cytosol)
   Genes: WP_084495592.1

3. L-alanine transaminase, EC 2.6.1.2
   2-Oxoglutarate + L-Alanine <-> L-Glutamate + Pyruvate  (cytosol)
   Genes: G411_RS0101260 or WP_051151271.1

4. Aspartate transaminase, EC 2.6.1.1
   2-Oxoglutarate + L-Aspartate <-> L-Glutamate + Oxaloacetate  (cytosol)
   Genes: G411_RS0101260 or WP_051151271.1 or G411_RS0115600

5. E L-alanine-alpha-keto acid aminotransferase, EC 2.6.1.12
   L-Alanine + Oxaloacetate <-> L-Aspartate + Pyruvate  (cytosol)
   Genes: G411_RS0113500

6. L-aspartate oxidase, EC 1.4.3.2
   L-Aspartate + H2O + O2 -> Hydrogen peroxide + Ammonium + Oxaloacetate  (cytosol)
   Genes: G411_RS20160 or nadB

7. Aspartate semialdehyde dehydrogenase  irreversible, EC 1.2.1.11
   4-Phospho-L-aspartate + H+ + Nicotinamide adenine dinucleotide phosphate - reduced -> L-Aspartate 4-semialdehyde + Nicotinamide adenine dinucleotide phosphate + Phosphate  (cytosol)
   Genes: asd

8. L-asparaginase, EC 3.5.1.38
   L-Asparagine + H2O -> L-Aspartate + Ammonium  (cytosol)
   Genes: WP_084495309.1